One carbon pool by folate in Saccharomyces eubayanus
Subsystem of ecModel_batch_improved (Yeast-Species-GEMs, ec_Saccharomyces_eubayanus_GEM), a genome-scale metabolic model of Saccharomyces eubayanus. It holds 46 reactions and 17 genes.

reaction | equation | compartment | EC | gene rule | PMID
dihydrofolate reductase | dihydrofolic acid + H+ + NADPH → NADP(+) + THF | mitochondrion | 1.5.1.3 | A0A0L8RC10_SACEU | -
methylenetetrahydrofolate dehydrogenase (NADP) | 5,10-methylenetetrahydrofolate + NADP(+) → 5,10-methenyl-THF + NADPH | mitochondrion | 1.5.1.5, 3.5.4.9, 6.3.4.3 | A0A0L8RML9_SACEU or A0A0L8RJU2_SACEU | -
methenyltetrahydrifikate cyclohydrolase | 5,10-methenyl-THF + H2O → 10-formyl-THF + H+ | mitochondrion | 1.5.1.5, 3.5.4.9, 6.3.4.3 | A0A0L8RML9_SACEU or A0A0L8RJU2_SACEU | -
formate-tetrahydrofolate ligase (reversible) | 10-formyl-THF + ADP + phosphate → ATP + formate + THF | mitochondrion | 1.5.1.5, 3.5.4.9, 6.3.4.3 | A0A0L8RML9_SACEU or A0A0L8RJU2_SACEU | -
formate-tetrahydrofolate ligase | ATP + formate + THF → 10-formyl-THF + ADP + phosphate | mitochondrion | 1.5.1.5, 3.5.4.9, 6.3.4.3 | A0A0L8RML9_SACEU or A0A0L8RJU2_SACEU | -
methenyltetrahydrifikate cyclohydrolase (reversible) | 10-formyl-THF + H+ → 5,10-methenyl-THF + H2O | mitochondrion | 1.5.1.5, 3.5.4.9, 6.3.4.3 | A0A0L8RML9_SACEU or A0A0L8RJU2_SACEU | -
methylenetetrahydrofolate dehydrogenase (NADP) (reversible) | 5,10-methenyl-THF + NADPH → 5,10-methylenetetrahydrofolate + NADP(+) | mitochondrion | 1.5.1.5, 3.5.4.9, 6.3.4.3 | A0A0L8RML9_SACEU or A0A0L8RJU2_SACEU | -
glycine hydroxymethyltransferase (reversible) (arm) | 5,10-methylenetetrahydrofolate + H2O + L-glycine → pmet_r_0503_REV | mitochondrion | - | A0A0L8REY7_SACEU or A0A0L8RM77_SACEU | -
glycine hydroxymethyltransferase (reversible) (No1) | 1.7581e-05 prot_A0A0L8REY7 [cytoplasm] + pmet_r_0503_REV [mitochondrion] → L-serine [mitochondrion] + THF [mitochondrion] | several | - | A0A0L8REY7_SACEU | -
glycine hydroxymethyltransferase (arm) | L-serine + THF → pmet_r_0503 | mitochondrion | - | A0A0L8REY7_SACEU or A0A0L8RM77_SACEU | -
glycine hydroxymethyltransferase (No1) | 1.8519e-05 prot_A0A0L8REY7 [cytoplasm] + pmet_r_0503 [mitochondrion] → 5,10-methylenetetrahydrofolate [mitochondrion] + H2O [mitochondrion] + L-glycine [mitochondrion] | several | - | A0A0L8REY7_SACEU | -
glycine cleavage system (No1) | L-glycine [mitochondrion] + NAD [mitochondrion] + THF [mitochondrion] + 3.0899e-07 prot_A0A0L8RDK2 [cytoplasm] + 3.0899e-07 prot_A0A0L8RKX5 [cytoplasm] + 3.0899e-07 prot_A0A0L8RNY4 [cytoplasm] + 3.0899e-07 prot_A0A0L8RPE1 [cytoplasm] → 5,10-methylenetetrahydrofolate [mitochondrion] + ammonium [mitochondrion] + carbon dioxide [mitochondrion] + NADH [mitochondrion] | several | - | A0A0L8RPE1_SACEU and A0A0L8RNY4_SACEU and A0A0L8RKX5_SACEU and A0A0L8RDK2_SACEU | -
glycine-cleavage complex (lipoamide) (No1) | H+ [mitochondrion] + L-glycine [mitochondrion] + lipoamide [mitochondrion] + 4.2801e-07 prot_A0A0L8RDK2 [cytoplasm] + 4.2801e-07 prot_A0A0L8RKX5 [cytoplasm] + 4.2801e-07 prot_A0A0L8RNY4 [cytoplasm] + 4.2801e-07 prot_A0A0L8RPE1 [cytoplasm] → carbon dioxide [mitochondrion] + S(8)-aminomethyldihydrolipoamide [mitochondrion] | several | - | A0A0L8RPE1_SACEU and A0A0L8RNY4_SACEU and A0A0L8RKX5_SACEU and A0A0L8RDK2_SACEU | -
glycine-cleavage system (lipoamide) (No1) | S(8)-aminomethyldihydrolipoamide [mitochondrion] + THF [mitochondrion] + 3.0899e-07 prot_A0A0L8RDK2 [cytoplasm] + 3.0899e-07 prot_A0A0L8RKX5 [cytoplasm] + 3.0899e-07 prot_A0A0L8RNY4 [cytoplasm] + 3.0899e-07 prot_A0A0L8RPE1 [cytoplasm] → 5,10-methylenetetrahydrofolate [mitochondrion] + ammonium [mitochondrion] + dihydrolipoamide [mitochondrion] | several | - | A0A0L8RPE1_SACEU and A0A0L8RNY4_SACEU and A0A0L8RKX5_SACEU and A0A0L8RDK2_SACEU | -
glycine-cleavage complex (lipoamide) (arm) | dihydrolipoamide + NAD → pmet_r_0505 | mitochondrion | - | (A0A0L8RPE1_SACEU and A0A0L8RNY4_SACEU and A0A0L8RKX5_SACEU and A0A0L8RDK2_SACEU) or (A0A0L8RN57_SACEU and A0A0L8RKX5_SACEU and A0A0L8RH29_SACEU) | -
glycine-cleavage complex (lipoamide) (No1) | 3.0899e-07 prot_A0A0L8RDK2 [cytoplasm] + 3.0899e-07 prot_A0A0L8RKX5 [cytoplasm] + 3.0899e-07 prot_A0A0L8RNY4 [cytoplasm] + 3.0899e-07 prot_A0A0L8RPE1 [cytoplasm] + pmet_r_0505 [mitochondrion] → H+ [mitochondrion] + lipoamide [mitochondrion] + NADH [mitochondrion] | several | - | A0A0L8RPE1_SACEU and A0A0L8RNY4_SACEU and A0A0L8RKX5_SACEU and A0A0L8RDK2_SACEU | -
glycine-cleavage complex (lipoamide) (No2) | 3.0899e-07 prot_A0A0L8RKX5 [cytoplasm] + pmet_r_0505 [mitochondrion] + 3.0899e-07 prot_A0A0L8RH29 [cytoplasm] + 3.0899e-07 prot_A0A0L8RN57 [cytoplasm] → H+ [mitochondrion] + lipoamide [mitochondrion] + NADH [mitochondrion] | several | - | A0A0L8RN57_SACEU and A0A0L8RKX5_SACEU and A0A0L8RH29_SACEU | -
glycine-cleavage complex (lipoylprotein) (No1) | H+ [mitochondrion] + L-glycine [mitochondrion] + lipoylprotein [mitochondrion] + 3.0899e-07 prot_A0A0L8RDK2 [cytoplasm] + 3.0899e-07 prot_A0A0L8RKX5 [cytoplasm] + 3.0899e-07 prot_A0A0L8RNY4 [cytoplasm] + 3.0899e-07 prot_A0A0L8RPE1 [cytoplasm] → carbon dioxide [mitochondrion] + S(8)-aminomethyldihydrolipoylprotein [mitochondrion] | several | - | A0A0L8RPE1_SACEU and A0A0L8RNY4_SACEU and A0A0L8RKX5_SACEU and A0A0L8RDK2_SACEU | -
glycine-cleavage complex (lipoylprotein) (No1) | S(8)-aminomethyldihydrolipoylprotein [mitochondrion] + THF [mitochondrion] + 3.0899e-07 prot_A0A0L8RDK2 [cytoplasm] + 3.0899e-07 prot_A0A0L8RKX5 [cytoplasm] + 3.0899e-07 prot_A0A0L8RNY4 [cytoplasm] + 3.0899e-07 prot_A0A0L8RPE1 [cytoplasm] → 5,10-methylenetetrahydrofolate [mitochondrion] + ammonium [mitochondrion] + dihydrolipoylprotein [mitochondrion] | several | - | A0A0L8RPE1_SACEU and A0A0L8RNY4_SACEU and A0A0L8RKX5_SACEU and A0A0L8RDK2_SACEU | -
glycine-cleavage complex (lipoylprotein) (No1) | dihydrolipoylprotein [mitochondrion] + NAD [mitochondrion] + 3.0899e-07 prot_A0A0L8RDK2 [cytoplasm] + 3.0899e-07 prot_A0A0L8RKX5 [cytoplasm] + 3.0899e-07 prot_A0A0L8RNY4 [cytoplasm] + 3.0899e-07 prot_A0A0L8RPE1 [cytoplasm] → H+ [mitochondrion] + lipoylprotein [mitochondrion] + NADH [mitochondrion] | several | - | A0A0L8RPE1_SACEU and A0A0L8RNY4_SACEU and A0A0L8RKX5_SACEU and A0A0L8RDK2_SACEU | -
glycine hydroxymethyltransferase (No2) | 1.8519e-05 prot_A0A0L8RM77 [cytoplasm] + pmet_r_0503 [mitochondrion] → 5,10-methylenetetrahydrofolate [mitochondrion] + H2O [mitochondrion] + L-glycine [mitochondrion] | several | - | A0A0L8RM77_SACEU | -
glycine hydroxymethyltransferase (reversible) (No2) | 1.7581e-05 prot_A0A0L8RM77 [cytoplasm] + pmet_r_0503_REV [mitochondrion] → L-serine [mitochondrion] + THF [mitochondrion] | several | - | A0A0L8RM77_SACEU | -
tetrahydrofolate aminomethyltransferase (No1) | 5,10-methenyl-THF [mitochondrion] + H2O [mitochondrion] + 3.0899e-07 prot_A0A0L8RDK2 [cytoplasm] + 3.0899e-07 prot_A0A0L8RKX5 [cytoplasm] + 3.0899e-07 prot_A0A0L8RNY4 [cytoplasm] + 3.0899e-07 prot_A0A0L8RPE1 [cytoplasm] → 5-formyltetrahydrofolic acid [mitochondrion] + H+ [mitochondrion] | several | - | A0A0L8RPE1_SACEU and A0A0L8RNY4_SACEU and A0A0L8RKX5_SACEU and A0A0L8RDK2_SACEU | -
5-formethyltetrahydrofolate cyclo-ligase (No1) | 5-formyltetrahydrofolic acid + ATP + 1.7042e-05 prot_A0A0L8RKX9 → 5,10-methenyl-THF + ADP + phosphate | cytoplasm | - | A0A0L8RKX9_SACEU | -
methenyltetrahydrofolate cyclohydrolase | 5,10-methenyl-THF + H2O → 10-formyl-THF + H+ | cytoplasm | 1.5.1.5, 3.5.4.9, 6.3.4.3 | A0A0L8RML9_SACEU or A0A0L8RJU2_SACEU | -
phosphoribosylaminoimidazolecarboxamide formyltransferase | 10-formyl-THF + AICAR → phosphoribosyl-formamido-carboxamide + THF | cytoplasm | 2.1.2.3, 3.5.4.10 | A0A0L8RE81_SACEU or A0A0L8RE81_SACEU | -
inosine monophosphate cyclohydrolase | phosphoribosyl-formamido-carboxamide → H2O + IMP | cytoplasm | 2.1.2.3, 3.5.4.10 | A0A0L8RE81_SACEU or A0A0L8RE81_SACEU | -
inosine monophosphate cyclohydrolase (reversible) | H2O + IMP → phosphoribosyl-formamido-carboxamide | cytoplasm | 2.1.2.3, 3.5.4.10 | A0A0L8RE81_SACEU or A0A0L8RE81_SACEU | -
phosphoribosylaminoimidazolecarboxamide formyltransferase (reversible) | phosphoribosyl-formamido-carboxamide + THF → 10-formyl-THF + AICAR | cytoplasm | 2.1.2.3, 3.5.4.10 | A0A0L8RE81_SACEU or A0A0L8RE81_SACEU | -
formate-tetrahydrofolate ligase (reversible) | 10-formyl-THF + ADP + phosphate → ATP + formate + THF | cytoplasm | 1.5.1.5, 3.5.4.9, 6.3.4.3 | A0A0L8RML9_SACEU or A0A0L8RJU2_SACEU | -
formate-tetrahydrofolate ligase | ATP + formate + THF → 10-formyl-THF + ADP + phosphate | cytoplasm | 1.5.1.5, 3.5.4.9, 6.3.4.3 | A0A0L8RML9_SACEU or A0A0L8RJU2_SACEU | -
methenyltetrahydrofolate cyclohydrolase (reversible) | 10-formyl-THF + H+ → 5,10-methenyl-THF + H2O | cytoplasm | 1.5.1.5, 3.5.4.9, 6.3.4.3 | A0A0L8RML9_SACEU or A0A0L8RJU2_SACEU | -
methylenetetrahydrofolate dehydrogenase (NADP) (reversible) | 5,10-methenyl-THF + NADPH → 5,10-methylenetetrahydrofolate + NADP(+) | cytoplasm | 1.5.1.5, 3.5.4.9, 6.3.4.3 | A0A0L8RML9_SACEU or A0A0L8RJU2_SACEU | -
methylenetetrahydrofolate dehydrogenase (NAD) | 5,10-methylenetetrahydrofolate + NAD → 5,10-methenyl-THF + NADH | cytoplasm | 1.5.1.15 | A0A0L8RGQ6_SACEU | -
methylenetetrahydrofolate dehydrogenase (NADP) | 5,10-methylenetetrahydrofolate + NADP(+) → 5,10-methenyl-THF + NADPH | cytoplasm | 1.5.1.5, 3.5.4.9, 6.3.4.3 | A0A0L8RML9_SACEU or A0A0L8RJU2_SACEU | -
thymidylate synthase | 5,10-methylenetetrahydrofolate + dUMP → dihydrofolic acid + dTMP | cytoplasm | 2.1.1.45 | Saccharomyces_eubayanus@Seq_442 | -
dihydrofolate reductase | dihydrofolic acid + H+ + NADPH → NADP(+) + THF | cytoplasm | 1.5.1.3 | A0A0L8RC10_SACEU | -
glycine hydroxymethyltransferase (arm) | L-serine + THF → pmet_r_0502 | cytoplasm | - | A0A0L8REY7_SACEU or A0A0L8RM77_SACEU | -
glycine hydroxymethyltransferase (No1) | pmet_r_0502 + 1.8519e-05 prot_A0A0L8REY7 → 5,10-methylenetetrahydrofolate + H2O + L-glycine | cytoplasm | - | A0A0L8REY7_SACEU | -
5,10-methylenetetrahydrofolate reductase (NADPH) (arm) | 5,10-methylenetetrahydrofolate + 2 H+ + NADPH → pmet_r_0080 | cytoplasm | - | A0A0L8RJ81_SACEU or A0A0L8RA23_SACEU | -
5,10-methylenetetrahydrofolate reductase (NADPH) (No1) | pmet_r_0080 + 1.7361e-06 prot_A0A0L8RJ81 → 5-methyltetrahydrofolate + NADP(+) | cytoplasm | - | A0A0L8RJ81_SACEU | -
5,10-methylenetetrahydrofolate reductase (NADPH) (No2) | pmet_r_0080 + 1.7361e-06 prot_A0A0L8RA23 → 5-methyltetrahydrofolate + NADP(+) | cytoplasm | - | A0A0L8RA23_SACEU | -
glycine hydroxymethyltransferase (reversible) (arm) | 5,10-methylenetetrahydrofolate + H2O + L-glycine → pmet_r_0502_REV | cytoplasm | - | A0A0L8REY7_SACEU or A0A0L8RM77_SACEU | -
glycine hydroxymethyltransferase (reversible) (No1) | 1.7581e-05 prot_A0A0L8REY7 + pmet_r_0502_REV → L-serine + THF | cytoplasm | - | A0A0L8REY7_SACEU | -
glycine hydroxymethyltransferase (reversible) (No2) | 1.7581e-05 prot_A0A0L8RM77 + pmet_r_0502_REV → L-serine + THF | cytoplasm | - | A0A0L8RM77_SACEU | -
glycine hydroxymethyltransferase (No2) | pmet_r_0502 + 1.8519e-05 prot_A0A0L8RM77 → 5,10-methylenetetrahydrofolate + H2O + L-glycine | cytoplasm | - | A0A0L8RM77_SACEU | -

Genes: A0A0L8RC10_SACEU, A0A0L8RML9_SACEU, A0A0L8RJU2_SACEU, A0A0L8RE81_SACEU, A0A0L8RGQ6_SACEU, Saccharomyces_eubayanus@Seq_442, A0A0L8RJ81_SACEU, A0A0L8RA23_SACEU, A0A0L8RKX9_SACEU, A0A0L8RPE1_SACEU, A0A0L8RNY4_SACEU, A0A0L8RKX5_SACEU, A0A0L8RDK2_SACEU, A0A0L8REY7_SACEU, A0A0L8RM77_SACEU, A0A0L8RN57_SACEU, A0A0L8RH29_SACEU